ABC transporters - Rhinolophus ferrumequinum (greater horseshoe bat)
KEGG pathway rfq02010
Organism: Rhinolophus ferrumequinum (greater horseshoe bat) (Eukaryotes > Animals > Mammals > Chiroptera)
Derived from the reference map by orthology, which does not show that the pathway is active here.
Class: Environmental Information Processing > Membrane transport

[Genes]
CFTR (117018340): cystic fibrosis transmembrane conductance regulator [K05031; EC 5.6.1.6]
ABCC8 (117031244): ATP-binding cassette subfamily C (CFTR/MRP) member 8 [K05032]
ABCC9 (117029145): ATP-binding cassette sub-family C member 9 isoform X1 [K05033]
ABCA1 (117031810): phospholipid-transporting ATPase ABCA1 [K05641]
ABCA2 (117031880): ATP-binding cassette, subfamily A (ABC1), member 2 [K05642]
ABCA4 (117027585): ATP-binding cassette, subfamily A (ABC1), member 4 [K05644]
ABCA7 (117037712): ATP-binding cassette, subfamily A (ABC1), member 7 [K05645]
ABCA12 (117025488): ATP-binding cassette, subfamily A (ABC1), member 12 [K05646]
ABCA13 (117012513): ATP binding cassette, subfamily A (ABC1), member 13 [K05647]
ABCA5 (117013468): ATP-binding cassette, subfamily A (ABC1), member 5 [K05648]
ABCA6 (117013943): ATP-binding cassette, subfamily A (ABC1), member 6 [K05649]
ABCA8 (117013945): ATP-binding cassette, subfamily A (ABC1), member 8 [K05650]
ABCA9 (117013940): ATP-binding cassette, subfamily A (ABC1), member 9 [K05651]
ABCA10 (117013939): ATP-binding cassette, subfamily A (ABC1), member 10 [K05652]
TAP1 (117020460): antigen peptide transporter 1 [K05653; EC 7.4.2.14]
TAP2 (117020489): antigen peptide transporter 2 [K05654; EC 7.4.2.14]
ABCB8 (117018148): ATP-binding cassette, subfamily B (MDR/TAP), member 8 [K05655]
ABCB9 (117017288): ATP-binding cassette, subfamily B (MDR/TAP), member 9 [K05656]
ABCB10 (117018505): ATP-binding cassette, subfamily B (MDR/TAP), member 10 [K05657]
ABCB1 (117012299): ATP-dependent translocase ABCB1 isoform X1 [K05658; EC 7.6.2.2]
ABCB4 (117012091): phosphatidylcholine translocator ABCB4 isoform X1 [K05659; EC 7.6.2.2]
ABCB5 (117012358): ATP-binding cassette, subfamily B (MDR/TAP), member 5 [K05660]
ABCB6 (117025813): ATP-binding cassette, subfamily B (MDR/TAP), member 6 [K05661]
ABCB7 (117023233): ATP-binding cassette, subfamily B (MDR/TAP), member 7 [K05662]
ABCB11 (117026162): bile salt export pump isoform X1 [K05664]
ABCC1 (117019464): multidrug resistance-associated protein 1 isoform X1 [K05665; EC 7.6.2.3]
ABCC2 (117035967): ATP-binding cassette, subfamily C (CFTR/MRP), member 2 [K05666]
ABCC3 (117012899): ATP-binding cassette, subfamily C (CFTR/MRP), member 3 [K05667]
ABCC5 (117013662): ATP-binding cassette, subfamily C (CFTR/MRP), member 5 [K05668]
ABCC6 (117019465): ATP-binding cassette, subfamily C (CFTR/MRP), member 6 [K05669]
ABCC11 (117035279): ATP-binding cassette, subfamily C (CFTR/MRP), member 11 [K05671]
ABCC12 (117034295): ATP-binding cassette, subfamily C (CFTR/MRP), member 12 [K05672]
ABCC4 (117021587): multidrug resistance-associated protein 4 [K05673]
ABCC10 (117020295): ATP-binding cassette, subfamily C (CFTR/MRP), member 10 [K05674]
ABCD1 (117024204): ATP-binding cassette sub-family D member 1 [K05675; EC 7.6.2.4]
ABCD2 (117029450): ATP-binding cassette sub-family D member 2 isoform X1 [K05676; EC 7.6.2.4]
ABCD3 (117027270): ATP-binding cassette sub-family D member 3 [K05677; EC 7.6.2.4]
ABCD4 (117023681): ATP-binding cassette sub-family D member 4 isoform X1 [K05678; EC 7.6.2.8]
ABCG1 (117034000): ATP-binding cassette, subfamily G (WHITE), member 1 [K05679]
ABCG4 (117031091): ATP-binding cassette, subfamily G (WHITE), member 4 [K05680]
117022510: broad substrate specificity ATP-binding cassette transporter ABCG2 isoform X1 [K05681]
ABCG2 (117022511): broad substrate specificity ATP-binding cassette transporter ABCG2 isoform X1 [K05681]
117022512: broad substrate specificity ATP-binding cassette transporter ABCG2-like [K05681]
ABCG5 (117032910): ATP-binding cassette sub-family G member 5 isoform X1 [K05683]
ABCG8 (117032909): ATP-binding cassette sub-family G member 8 isoform X1 [K05684]
DEFB1 (117021793): beta-defensin 1 [K23125]
